Bacillus amyloliquefaciens YP6
==============================

Carbohydrate-active enzymes of this genome, by CAZy family (locus or protein name [GenBank protein]).
Taxonomy ID: 1390
Lineage: cellular organisms; Bacteria; Bacillati; Bacillota; Bacilli; Caryophanales; Bacillaceae; Bacillus; Bacillus subtilis group; group; Bacillus amyloliquefaciens
Glycoside Hydrolases (GH) in 48 proteins; GlycosylTransferases (GT) in 41 proteins; Polysaccharide Lyases (PL) in 3 proteins; Carbohydrate Esterases (CE) in 8 proteins; Auxiliary Activitys (AA) in 1 proteins; Carbohydrate-Binding Modules (CBM) in 15 proteins

GH1 (5): D2M30_01760 [AZJ46053.1]; D2M30_06190 (LacG) [AZJ46844.1]; D2M30_19490 [AZJ49252.1]; D2M30_09925 [AZJ47530.1]; D2M30_19230 [AZJ49203.1]
GH3 (1): D2M30_01065 [AZJ45925.1]
GH4 (3): D2M30_14945 [AZJ48438.1]; D2M30_04050 [AZJ46467.1]; D2M30_19155 [AZJ49188.1]
GH11 (1): D2M30_08885 [AZJ47339.1]
GH13 (5): D2M30_03850 (TreC) [AZJ46432.1]; D2M30_07970 [AZJ47166.1]; D2M30_01535 [AZJ46010.1]; D2M30_3260 (MalZ) (fragment) [QBG57561.1]; D2M30_3261 (MalZ) (fragment) [QBG57562.1]
GH16 (1): D2M30_19370 [AZJ49230.1]
GH23 (4): D2M30_09670 [AZJ47483.1]; D2M30_20240 [AZJ49388.1]; D2M30_05745 [AZJ46770.1]; D2M30_2339 (fragment) [QBG56668.1]
GH26 (3): D2M30_02525 [AZJ46192.1]; D2M30_02605 [AZJ46206.1]; D2M30_19245 [AZJ49206.1]
GH30 (2): D2M30_09255 [AZJ47407.1]; D2M30_09920 [AZJ47529.1]
GH32 (3): D2M30_20125 [AZJ49367.1]; D2M30_18885 [AZJ49139.1]; D2M30_3626 (SacA) (fragment) [QBG57925.1]
GH43 (2): D2M30_14320 [AZJ48320.1]; D2M30_19510 [AZJ49256.1]
GH43+CBM6 (1): D2M30_09260 [AZJ49509.1]
GH43+CBM91 (1): D2M30_08900 [AZJ47342.1]
GH46 (1): D2M30_16170 [AZJ48643.1]
GH51 (2): D2M30_14170 [AZJ48295.1]; D2M30_14275 [AZJ48312.1]
GH53 (1): D2M30_06170 [AZJ46840.1]
GH68 (1): D2M30_20120 [AZJ49366.1]
GH73 (4): D2M30_17775 [AZJ48935.1]; D2M30_15390 [AZJ48499.1]; D2M30_13375 [AZJ48148.1]; D2M30_1282 (fragment) [QBG55612.1]
GH113 (1): D2M30_2343 [QBG56672.1]
GH126 (1): D2M30_02205 [AZJ46139.1]
GH171 (1): D2M30_0211 [QBG54581.1]
GHnc (2): D2M30_04065 [AZJ46470.1]; D2M30_2345 [QBG56674.1]
GT1 (3): D2M30_06250 [AZJ46856.1]; D2M30_02890 [AZJ46259.1]; D2M30_09830 [AZJ47512.1]
GT2 (15): D2M30_17090 [AZJ48813.1]; D2M30_04210 [AZJ46498.1]; D2M30_17800 [AZJ48939.1]; D2M30_17755 [AZJ48931.1]; D2M30_03645 [AZJ46393.1]; D2M30_18865 [AZJ49136.1]; D2M30_03680 [AZJ46400.1]; D2M30_10050 [AZJ49515.1]; D2M30_17675 [AZJ48917.1]; D2M30_02220 [AZJ46142.1]; D2M30_17100 [AZJ48815.1]; D2M30_06710 [AZJ46942.1]; D2M30_17115 [AZJ48818.1]; D2M30_18835 [AZJ49131.1]; D2M30_06580 [AZJ46918.1]
GT4 (7): D2M30_11445 (BshA) [AZJ47784.1]; D2M30_17670 [AZJ48916.1]; D2M30_20065 [AZJ49355.1]; D2M30_20050 [AZJ49617.1]; D2M30_17110 [AZJ48817.1]; D2M30_17695 [AZJ48921.1]; D2M30_17120 [AZJ48819.1]
GT8 (1): D2M30_19105 [AZJ49179.1]
GT26 (1): D2M30_17765 [AZJ48933.1]
GT28 (2): D2M30_10220 [AZJ47584.1]; D2M30_07770 [AZJ47128.1]
GT51 (4): D2M30_18590 [AZJ49084.1]; D2M30_15595 [AZJ48538.1]; D2M30_11375 [AZJ47770.1]; D2M30_05090 [AZJ46648.1]
GT119 (4): D2M30_3997 (RodA) [QBG58296.1]; D2M30_1660 [QBG55990.1]; D2M30_3825 (FtsW) [QBG58124.1]; D2M30_1621 (FtsW) [QBG55951.1]
GT122 (1): D2M30_3603 (EpsG) [QBG57903.1]
GTnc (3): D2M30_03650 [QBG55123.1]; D2M30_18805 [AZJ49125.1]; D2M30_03640 [AZJ46392.1]
PL1 (2): D2M30_19475 [AZJ49250.1]; D2M30_03725 [AZJ46409.1]
PL9 (1): D2M30_17520 [AZJ48887.1]
CE4 (5): D2M30_00945 (PdaB) [AZJ45914.1]; D2M30_04850 [AZJ46600.1]; D2M30_03955 (PdaA) [AZJ46451.1]; D2M30_08505 [AZJ47269.1]; D2M30_13080 [AZJ48098.1]
CE7 (1): D2M30_01685 [AZJ46040.1]
CE9 (1): D2M30_17420 (NagA) [AZJ48869.1]
CE14 (1): D2M30_11450 (Bshb1) [AZJ47785.1]
AA10 (1): D2M30_09020 [AZJ47362.1]
CBM50 (7): D2M30_13830 [AZJ48231.1]; D2M30_11715 [AZJ47836.1]; D2M30_13970 [AZJ48258.1]; D2M30_06345 [AZJ46873.1]; D2M30_06540 [AZJ46910.1]; D2M30_07125 [QBG55845.1]; D2M30_06475 [AZJ46898.1]
CBM50+CBM50 (2): D2M30_09700 [AZJ47489.1]; D2M30_04745 [AZJ46580.1]
CBM50+CBM50+CBM50+CBM50 (1): D2M30_09820 [AZJ47510.1]
CBM50+CBM50+CBM50+CBM50+CBM50 (1): D2M30_04720 [AZJ46575.1]
CBM50+CBM50+GH18 (2): D2M30_00115 [AZJ45777.1]; D2M30_06765 [AZJ46952.1]